Pathway: Streptomycin biosynthesis - Corallococcus coralloides
KEGG pathway ccx00521
Organism: Corallococcus coralloides (Prokaryotes > Bacteria > Myxococcota > Corallococcus)
Genes are placed on KEGG's reference pathway by orthology. The organism may not use every step.
Class: Metabolism > Biosynthesis of other secondary metabolites

## dTDP-L-Rha biosynthesis, Glc-1P => dTDP-L-Rha (module M00793, complete in this genome)
1) D-Glucose 1-phosphate => dTDP-glucose. dTTP + D-Glucose 1-phosphate <=> Diphosphate + dTDP-glucose (R02328, EC 2.7.7.24). Catalysed by glucose-1-phosphate thymidylyltransferase: rfbA (COCOR_04813).
2) dTDP-glucose => dTDP-4-oxo-6-deoxy-D-glucose. dTDP-glucose <=> dTDP-4-oxo-6-deoxy-D-glucose + H2O (R06513, EC 4.2.1.46). Catalysed by dTDP-glucose 4,6-dehydratase: rmlB2 (COCOR_04536), rfbB (COCOR_04815).
3) dTDP-4-oxo-6-deoxy-D-glucose <=> dTDP-4-dehydro-beta-L-rhamnose (R06514, EC 5.1.3.13). Catalysed by dTDP-4-dehydrorhamnose 3,5-epimerase: rfbC (COCOR_04812).
4) dTDP-4-dehydro-beta-L-rhamnose => dTDP-L-rhamnose. dTDP-L-rhamnose + NADP+ <=> dTDP-4-dehydro-beta-L-rhamnose + NADPH + H+ (R02777, EC 1.1.1.133). Catalysed by dTDP-4-dehydrorhamnose reductase: spsK (COCOR_04814).

## Further reactions
- D-Glucose 1-phosphate <=> D-Glucose 6-phosphate (R08639, EC 5.4.2.2). Catalysed by phosphoglucomutase: pgm (COCOR_02542); phosphomannomutase / phosphoglucomutase: algC (COCOR_07094).
- D-Glucose 6-phosphate <=> 1D-myo-Inositol 3-phosphate (R07324, EC 5.5.1.4). Catalysed by myo-inositol-1-phosphate synthase: COCOR_00219, COCOR_00421.
- 1D-myo-Inositol 3-phosphate => myo-Inositol. 1D-myo-Inositol 3-phosphate + H2O <=> myo-Inositol + Orthophosphate (R01187, EC 3.1.3.25). Catalysed by myo-inositol-1(or 4)-monophosphatase: suhB (COCOR_01938).
- D-Glucose => D-Glucose 6-phosphate. ATP + D-Glucose <=> ADP + D-Glucose 6-phosphate (R00299, EC 2.7.1.2). Catalysed by glucokinase: glkA (COCOR_00984), glcK (COCOR_07093).

## Modules complete in this genome
- dTDP-L-Rha biosynthesis, Glc-1P => dTDP-L-Rha (M00793)
